Ubiquinone biosynthesis in Helicobacter equorum

Class: Cofactor biosynthesis. Proteins placed by automatic annotation (unreviewed entries).

Member: demethylmenaquinone methyltransferase (EC 2.1.1.163). Genes: menG (CQA54_05255, A0A3D8IQ29)
  a 2-demethylmenaquinol + S-adenosyl-L-methionine = a menaquinol + S-adenosyl-L-homocysteine + H(+) [RHEA:42640]
